Organism: Zosterops borbonicus. Proteins placed by automatic annotation (unreviewed entries).

Sub-pathway: myo-inositol from D-glucose 6-phosphate
Step 1 of 2: inositol-3-phosphate synthase (EC 5.5.1.4). Genes: HGM15179_014945 (A0A8K1G5C1)
  D-glucose 6-phosphate = 1D-myo-inositol 3-phosphate [RHEA:10716]
Step 2 of 2: inositol-phosphate phosphatase (EC 3.1.3.25). Genes: HGM15179_005303 (A0A8K1GQU2)
  a myo-inositol phosphate + H2O = myo-inositol + phosphate [RHEA:24056]
Step 2 of 2: inositol-phosphate phosphatase (EC 3.1.3.25); D-galactose 1-phosphate phosphatase (EC 3.1.3.94). Genes: HGM15179_012742 (A0A8K1LHN9)
  a myo-inositol phosphate + H2O = myo-inositol + phosphate [RHEA:24056]
  1D-myo-inositol 4-phosphate + H2O = myo-inositol + phosphate [RHEA:30735]
  1D-myo-inositol 6-phosphate + H2O = myo-inositol + phosphate [RHEA:44160]
  1D-myo-inositol 1-phosphate + H2O = myo-inositol + phosphate [RHEA:27670]
  alpha-D-glucose 1-phosphate + H2O = D-glucose + phosphate [RHEA:19933]
  1D-myo-inositol 2-phosphate + H2O = myo-inositol + phosphate [RHEA:44152]
  glycerol 2-phosphate + H2O = glycerol + phosphate [RHEA:13105]
  adenosine 2'-phosphate + H2O = adenosine + phosphate [RHEA:37343]
  1D-myo-inositol 3-phosphate + H2O = myo-inositol + phosphate [RHEA:30739]
  1D-myo-inositol 5-phosphate + H2O = myo-inositol + phosphate [RHEA:44156]
  alpha-D-galactose 1-phosphate + H2O = D-galactose + phosphate [RHEA:29315]
  beta-D-fructose 1-phosphate + H2O = D-fructose + phosphate [RHEA:35603]
  scyllo-inositol 1-phosphate + H2O = scyllo-inositol + phosphate [RHEA:82131]
  D-glucose 6-phosphate + H2O = D-glucose + phosphate [RHEA:16689]

Pathway: myo-inositol biosynthesis (polyol metabolism) in Zosterops borbonicus.
